Exchange and demand reactions in Oscillochloris trichoides DG 6
Subsystem of EMBL GEMs Oscillochloris trichoides DG 6, a genome-scale metabolic model of Oscillochloris trichoides DG 6. It holds 106 reactions.

Boundary reactions, extracellular space, both ways: (S)-Propane-1,2-diol; D-Glucose; H2O; H+; 2 Hydroxymethyl phenol; 3,4-Dihydroxybenzoate; 3'-AMP; 3'-cmp; 3'-GMP; 3-Methylbutanoic acid; L-alanine-D-glutamate-meso-2,6-diaminoheptanedioate; 3'-UMP; 4-Aminobenzoate; 4-Hydroxy-L-threonine; Chloride; L-Arabinose; Alpha-L-Arabinan (3 subunits); Acetoacetate; Acetaldehyde; Choline; Phosphate; Riboflavin; Ammonium; L-Cysteine; Glycine; L-Arginine; Cys-Gly; D Arabinose; Fe3+; Arbutin; L-Aspartate; Arsenite; Arsenate; Potassium; L-Proline; Beta-Alanine; Cellobiose; Methanol; Alpha Methyl D glucoside; Beta Methylglucoside; R R 2 3 Butanediol; Butyrate (n-C4:0); Calcium; Citrate; Magnesium; Mn2+; Co2+; Zinc; Succinate; CO2; Coenzyme A; L-Carnitine; Cu2+; O2; L-Glutamate; Decanoate (n-C10:0); Deoxyribose; Outer Membrane Cytochrome c type oxidized (low potential); Outer Membrane Cytochrome c type reduced 1(low potential); Ethanolamine; Fe2+; Enterochelin; Fe-enterobactin; D-Glucose 6-phosphate; Reduced glutathione; D-Glucuronate; Glycine betaine; Oxidized glutathione; Hydrogen peroxide; Hydrogen sulfide; L-Histidine; 4-Hydroxyphenylacetate; Hydroquinone; Hypoxanthine; Hexanoate (n-C6:0); Indole 3 acetaldehyde; Lactose; Maltoheptaose; D-Mannose 6-phosphate; Mannotetraose; Melibiose; L-Methionine; Molybdate; Nitrite; Undecaprenyl diphosphate galactose-rhamnose-mannose-abequose-acetyl; Octanoate (n-C8:0); (R)-Pantothenate; Propionate (n-C3:0); L-Prolinylglycine; Pyridoxine; Sulfate; Urate; Spermidine; Salmochelin-S4-Fe-III; Salmochelin-S4; Salicin; D-Sorbitol; Shikimate; Sucrose; Tetrathionate; Thiamin; Trehalose.
Boundary reactions, cytosol, leaves the system: 5'-deoxyribose; Bis-molybdopterin guanine dinucleotide; Heme O; Siroheme.